MapMan bin: Cellular respiration > glycolysis > plastidial glycolysis > fructose-1,6-bisphosphate aldolase
Species: Galdieria sulphuraria
Database: MapMan bin assignment (Mercator4 X4, Ensembl Plants 39)
Identifier: 2.1.2.2
Parent bin: Cellular respiration > glycolysis > plastidial glycolysis

Genes assigned to this bin (3):
- Gasu_01050 (fructose-bisphosphate aldolase, class I)
- Gasu_51810 (fructose-bisphosphate aldolase, class I)
- Gasu_63700 (fructose-bisphosphate aldolase, class I)
